D-erythroascorbate biosynthesis in Monilinia laxa

Class: Cofactor biosynthesis. Proteins placed by automatic annotation (unreviewed entries).

Sub-pathway: dehydro-D-arabinono-1,4-lactone from D-arabinose
Step 2 of 2: D-arabinono-1,4-lactone oxidase (EC 1.1.3.37). Genes: EYC80_006710 (A0A5N6JZ03)
  D-arabinono-1,4-lactone + O2 = dehydro-D-arabinono-1,4-lactone + H2O2 + H(+) [RHEA:23756]
